Pathway: Starch and sucrose metabolism - Thomasclavelia spiroformis
KEGG pathway tsf00500
Organism: Thomasclavelia spiroformis (Prokaryotes > Bacteria > other Bacillota > Thomasclavelia)
Derived from the reference map by orthology, which does not show that the pathway is active here.
Class: Metabolism > Carbohydrate metabolism

Glycogen biosynthesis, glucose-1P => glycogen/starch (module M00854, complete in this genome):
1) D-Glucose 1-phosphate => UDP-glucose. UTP + D-Glucose 1-phosphate <=> Diphosphate + UDP-glucose (R00289, EC 2.7.7.9). Catalysed by UTP--glucose-1-phosphate uridylyltransferase: galU (NQ543_08695).
2) UDP-glucose => Amylose. Reaction R00292. No gene is listed for this step.
3) From the substrate of step 1: D-Glucose 1-phosphate => ADP-glucose. ATP + D-Glucose 1-phosphate <=> Diphosphate + ADP-glucose (R00948, EC 2.7.7.27). Catalysed by glucose-1-phosphate adenylyltransferase: glgD (NQ543_10975), NQ543_10980.
4) ADP-glucose => Amylose. ADP-glucose + Amylose <=> ADP + Amylose (R02421, EC 2.4.1.21). Catalysed by starch synthase: glgA (NQ543_10970).
5) Amylose <=> Starch (R02110, EC 2.4.1.18). Catalysed by 1,4-alpha-glucan branching enzyme: glgB (NQ543_09060).

Glycogen degradation, glycogen => glucose-6P (module M00855, complete in this genome):
1) Starch => D-Glucose 1-phosphate. Starch + Orthophosphate <=> Amylose + D-Glucose 1-phosphate (R02111, EC 2.4.1.1). Catalysed by glycogen phosphorylase: NQ543_09055; 4-alpha-glucanotransferase: malQ (NQ543_05485); pullulanase: pulA (NQ543_09035).
2) D-Glucose 1-phosphate <=> D-Glucose 6-phosphate (R08639, EC 5.4.2.2). Catalysed by phosphoglucomutase: NQ543_09075.

Further reactions:
* D-Glucose => D-Glucose 6-phosphate. ATP + D-Glucose <=> ADP + D-Glucose 6-phosphate (R00299, EC 2.7.1.2). Catalysed by glucokinase: NQ543_07035.
* D-Glucose 6-phosphate <=> D-Fructose 6-phosphate (R00771, EC 5.3.1.9). Catalysed by glucose-6-phosphate isomerase: NQ543_08495.
* Cellobiose => 6-Phospho-beta-D-glucosyl-(1,4)-D-glucose. Protein N(pi)-phospho-L-histidine + Cellobiose <=> Protein histidine + 6-Phospho-beta-D-glucosyl-(1,4)-D-glucose (R11172, EC 2.7.1.205). Catalysed by cellobiose PTS system EIIA component: NQ543_11510; cellobiose PTS system EIIB component: NQ543_02630, NQ543_05935, NQ543_05940, NQ543_07150, NQ543_09655.
* Maltose => Maltose 6'-phosphate. Protein N(pi)-phospho-L-histidine + Maltose <=> Protein histidine + Maltose 6'-phosphate (R04111, EC 2.7.1.208). Catalysed by maltose/glucose PTS system EIICB component: NQ543_01010.
* Maltose => D-Glucose + Amylose. Amylose + n D-Glucose <=> n Maltose (R05196, EC 2.4.1.25). Catalysed by 4-alpha-glucanotransferase: malQ.

Modules complete in this genome:
* Glycogen degradation, glycogen => glucose-6P (M00855)
* Glycogen biosynthesis, glucose-1P => glycogen/starch (M00854)
